AMP biosynthesis via salvage pathway in Kangiella koreensis DSM 16069

Class: Purine metabolism. Proteins placed by automatic annotation (unreviewed entries).

Sub-pathway: AMP from ADP
Step 1 of 1: adenylate kinase (EC 2.7.4.3). Genes: adk (Kkor_1039, C7RB16)
  AMP + ATP = 2 ADP [RHEA:12973]
